Vesicle trafficking > endocytic trafficking > ESCRT-mediated sorting > ESCRT-II complex > component VPS36
Triticum aestivum, MapMan bin assignment (PLAZA 5.0)

Identifier: 22.4.1.2.3
Parent bin: Vesicle trafficking > endocytic trafficking > ESCRT-mediated sorting > ESCRT-II complex

Genes assigned to this bin (3):
- LOC123062387 (vacuolar protein sorting-associated protein 36)
- LOC123071161 (vacuolar protein sorting-associated protein 36)
- LOC123079520 (vacuolar protein sorting-associated protein 36)
